Organism: Odocoileus virginianus. Proteins placed by automatic annotation (unreviewed entries).

Member: tRNA (guanine(46)-N(7))-methyltransferase (EC 2.1.1.33). Genes: METTL1 (A0A6J0VUU4)
  guanosine(46) in tRNA + S-adenosyl-L-methionine = N(7)-methylguanosine(46) in tRNA + S-adenosyl-L-homocysteine [RHEA:42708]
Other members. Genes: WDR4 (A0A6J0XGB1)

Pathway: N(7)-methylguanine-tRNA biosynthesis (trna modification) in Odocoileus virginianus.
